MapMan bin: Protein homeostasis > ubiquitin-proteasome system > ubiquitin-fold protein conjugation > UFM conjugation > UFM-ligase E3 protein
Species: Spirodela polyrhiza
Database: MapMan bin assignment (PLAZA 5.0)
Identifier: 19.2.2.6.4
Parent bin: Protein homeostasis > ubiquitin-proteasome system > ubiquitin-fold protein conjugation > UFM conjugation

Genes assigned to this bin (1):
- Spipo23G0027500
